SETDB1
Organism: Homo sapiens
Modification: phosphorylation
Evidence: text mining, prediction, high-throughput screens or automatic expansion of pathway diagrams; not curated as such by hand; the effect may be indirect
Protein name: Histone-lysine N-methyltransferase SETDB1

Proteins and sites reported downstream:
1. TP53: Ser15 [REACH; PMID 26471002]